Organism: Planktothrix rubescens CCAP 1459/22. Proteins placed by automatic annotation (unreviewed entries).

Member: ferredoxin:protochlorophyllide reductase (ATP-dependent) (EC 1.3.7.7). Genes: chlB (PLAN_60287, A0A6J7ZS32)
  chlorophyllide a + oxidized 2[4Fe-4S]-[ferredoxin] + 2 ADP + 2 phosphate = protochlorophyllide a + reduced 2[4Fe-4S]-[ferredoxin] + 2 ATP + 2 H2O [RHEA:28202]

Pathway: bacteriochlorophyll biosynthesis (porphyrin-containing compound metabolism) in Planktothrix rubescens CCAP 1459/22.
